One subsystem of Haecon_GEMv03_fromWorm (haecon-GEM), a genome-scale metabolic model of Haemonchus contortus: 42 reactions and 17 genes.

reaction | equation | compartment | EC | gene rule | PMID
MAR07501 | chondroitin sulfate A (GalNAc4S-GlcA) proteoglycan + H2O => [protein]-L-serine + chondroitin sulfate A (GalNAc4S-GlcA), free chain | lysosome | - | - | -
MAR07502 | chondroitin sulfate A (GalNAc4S-GlcA), free chain + H2O => chondroitin sulfate A (GalNAc4S-GlcA), degradation product 1 + H+ + sulfate | lysosome | 3.1.6.12 | V3C99_010076 | -
MAR07504 | chondroitin sulfate A (GalNAc4S-GlcA), degradation product 1 + H2O => chondroitin sulfate A (GalNAc4S-GlcA), degradation product 2 + N-acetylgalactosamine | lysosome | 3.2.1.52 | V3C99_002335 or V3C99_014236 or V3C99_014237 or V3C99_016309 | -
MAR07505 | chondroitin sulfate A (GalNAc4S-GlcA), degradation product 2 + H2O => chondroitin sulfate A (GalNAc4S-GlcA), degradation product 3 + glucuronate | lysosome | 3.2.1.31 | V3C99_003803 or V3C99_008267 | -
MAR07506 | chondroitin sulfate A (GalNAc4S-GlcA), degradation product 3 + H2O => chondroitin sulfate A (GalNAc4S-GlcA), degradation product 4 + H+ + sulfate | lysosome | 3.1.6.12 | V3C99_010076 | -
MAR07507 | chondroitin sulfate A (GalNAc4S-GlcA), degradation product 4 + H2O => chondroitin sulfate A (GalNAc4S-GlcA), degradation product 5 + N-acetylgalactosamine | lysosome | 3.2.1.35, 3.2.1.52 | V3C99_002335 or V3C99_011552 or V3C99_011553 or V3C99_012647 or V3C99_014236 or V3C99_014237 or V3C99_016309 | -
MAR07508 | chondroitin sulfate A (GalNAc4S-GlcA), degradation product 5 + 4 H2O => D-xylose + 2 galactose + glucuronate + H+ + sulfate | lysosome | - | - | -
MAR07503 | chondroitin sulfate A (GalNAc4S-GlcA), free chain + 2 H2O => chondroitin sulfate A (GalNAc4S-GlcA), degradation product 2 + H+ + N-acetylgalactosamine + sulfate | lysosome | 3.2.1.35, 3.2.1.52 | V3C99_002335 or V3C99_011552 or V3C99_011553 or V3C99_012647 or V3C99_014236 or V3C99_014237 or V3C99_016309 | -
MAR07513 | chondroitin sulfate B - dermatan sulfate (IdoA2S-GalNAc4S) proteoglycan + H2O => [protein]-L-serine + chondroitin sulfate B - dermatan sulfate (IdoA2S-GalNAc4S), free chain | lysosome | - | - | -
MAR07514 | chondroitin sulfate B - dermatan sulfate (IdoA2S-GalNAc4S), free chain + H2O => chondroitin sulfate B - dermatan sulfate (IdoA2S-GalNAc4S), degradation product 1 + H+ + sulfate | lysosome | 3.1.6.12 | V3C99_010076 | -
MAR07516 | chondroitin sulfate B - dermatan sulfate (IdoA2S-GalNAc4S), degradation product 1 + H2O => chondroitin sulfate B - dermatan sulfate (IdoA2S-GalNAc4S), degradation product 2 + N-acetylgalactosamine | lysosome | 3.2.1.52 | V3C99_002335 or V3C99_014236 or V3C99_014237 or V3C99_016309 | -
MAR07515 | chondroitin sulfate B - dermatan sulfate (IdoA2S-GalNAc4S), free chain + 2 H2O => chondroitin sulfate B - dermatan sulfate (IdoA2S-GalNAc4S), degradation product 2 + H+ + N-acetylgalactosamine + sulfate | lysosome | 3.2.1.35, 3.2.1.52 | V3C99_002335 or V3C99_011552 or V3C99_011553 or V3C99_012647 or V3C99_014236 or V3C99_014237 or V3C99_016309 | -
MAR07525 | chondroitin sulfate C (GalNAc6S-GlcA) proteoglycan + H2O => [protein]-L-serine + chondroitin sulfate C (GalNAc6S-GlcA), free chain | lysosome | - | - | -
MAR07526 | chondroitin sulfate C (GalNAc6S-GlcA), free chain + H2O => chondroitin sulfate C (GalNAc6S-GlcA), degradation product 1 + H+ + sulfate | lysosome | 3.1.6.4, 3.2.1.18, 3.2.1.23, 3.4.16.5 | (V3C99_011654 or V3C99_011661 or V3C99_011669) and (V3C99_011419 or V3C99_014604 or V3C99_014609) and V3C99_016630 | -
MAR07528 | chondroitin sulfate C (GalNAc6S-GlcA), degradation product 1 + H2O => chondroitin sulfate C (GalNAc6S-GlcA), degradation product 2 + N-acetylgalactosamine | lysosome | 3.2.1.52 | V3C99_002335 or V3C99_014236 or V3C99_014237 or V3C99_016309 | -
MAR07529 | chondroitin sulfate C (GalNAc6S-GlcA), degradation product 2 + H2O => chondroitin sulfate C (GalNAc6S-GlcA), degradation product 3 + glucuronate | lysosome | 3.2.1.31 | V3C99_003803 or V3C99_008267 | -
MAR07530 | chondroitin sulfate C (GalNAc6S-GlcA), degradation product 3 + H2O => chondroitin sulfate C (GalNAc6S-GlcA), degradation product 4 + H+ + sulfate | lysosome | 3.1.6.4, 3.2.1.18, 3.2.1.23, 3.4.16.5 | (V3C99_011654 or V3C99_011661 or V3C99_011669) and (V3C99_011419 or V3C99_014604 or V3C99_014609) and V3C99_016630 | -
MAR07532 | chondroitin sulfate C (GalNAc6S-GlcA), degradation product 4 + H2O => chondroitin sulfate C (GalNAc6S-GlcA), degradation product 5 + N-acetylgalactosamine | lysosome | 3.2.1.52 | V3C99_002335 or V3C99_014236 or V3C99_014237 or V3C99_016309 | -
MAR07533 | chondroitin sulfate C (GalNAc6S-GlcA), degradation product 5 + 4 H2O => D-xylose + 2 galactose + glucuronate + H+ + sulfate | lysosome | - | - | -
MAR07531 | chondroitin sulfate C (GalNAc6S-GlcA), degradation product 3 + 2 H2O => chondroitin sulfate C (GalNAc6S-GlcA), degradation product 5 + H+ + N-acetylgalactosamine + sulfate | lysosome | 3.2.1.52 | V3C99_002335 or V3C99_014236 or V3C99_014237 or V3C99_016309 | -
MAR07527 | chondroitin sulfate C (GalNAc6S-GlcA), free chain + 2 H2O => chondroitin sulfate C (GalNAc6S-GlcA), degradation product 2 + H+ + N-acetylgalactosamine + sulfate | lysosome | 3.2.1.52 | V3C99_002335 or V3C99_014236 or V3C99_014237 or V3C99_016309 | -
MAR07541 | chondroitin sulfate D (GlcNAc6S-GlcA2S) proteoglycan + H2O => [protein]-L-serine + chondroitin sulfate D (GlcNAc6S-GlcA2S), free chain | lysosome | - | - | -
MAR07542 | chondroitin sulfate D (GlcNAc6S-GlcA2S), free chain + H2O => chondroitin sulfate D (GlcNAc6S-GlcA2S), degradation product 1 + H+ + sulfate | lysosome | 3.1.6.4, 3.2.1.18, 3.2.1.23, 3.4.16.5 | (V3C99_011654 or V3C99_011661 or V3C99_011669) and (V3C99_011419 or V3C99_014604 or V3C99_014609) and V3C99_016630 | -
MAR07544 | chondroitin sulfate D (GlcNAc6S-GlcA2S), degradation product 1 + H2O => chondroitin sulfate D (GlcNAc6S-GlcA2S), degradation product 2 + N-acetylgalactosamine | lysosome | 3.2.1.52 | V3C99_002335 or V3C99_014236 or V3C99_014237 or V3C99_016309 | -
MAR07545 | chondroitin sulfate D (GlcNAc6S-GlcA2S), degradation product 2 + H2O => chondroitin sulfate D (GlcNAc6S-GlcA2S), degradation product 3 + H+ + sulfate | lysosome | - | - | -
MAR07546 | chondroitin sulfate D (GlcNAc6S-GlcA2S), degradation product 3 + H2O => chondroitin sulfate D (GlcNAc6S-GlcA2S), degradation product 4 + glucuronate | lysosome | 3.2.1.31 | V3C99_003803 or V3C99_008267 | -
MAR07547 | chondroitin sulfate D (GlcNAc6S-GlcA2S), degradation product 4 + H2O => chondroitin sulfate D (GlcNAc6S-GlcA2S), degradation product 5 + H+ + sulfate | lysosome | 3.1.6.4, 3.2.1.18, 3.2.1.23, 3.4.16.5 | (V3C99_011654 or V3C99_011661 or V3C99_011669) and (V3C99_011419 or V3C99_014604 or V3C99_014609) and V3C99_016630 | -
MAR07549 | chondroitin sulfate D (GlcNAc6S-GlcA2S), degradation product 5 + H2O => chondroitin sulfate D (GlcNAc6S-GlcA2S), degradation product 6 + N-acetylgalactosamine | lysosome | 3.2.1.52 | V3C99_002335 or V3C99_014236 or V3C99_014237 or V3C99_016309 | -
MAR07550 | chondroitin sulfate D (GlcNAc6S-GlcA2S), degradation product 6 + H2O => chondroitin sulfate C (GalNAc6S-GlcA), degradation product 5 + H+ + sulfate | lysosome | - | - | -
MAR07548 | chondroitin sulfate D (GlcNAc6S-GlcA2S), degradation product 4 + 2 H2O => chondroitin sulfate D (GlcNAc6S-GlcA2S), degradation product 6 + H+ + N-acetylgalactosamine + sulfate | lysosome | 3.2.1.52 | V3C99_002335 or V3C99_014236 or V3C99_014237 or V3C99_016309 | -
MAR07543 | chondroitin sulfate D (GlcNAc6S-GlcA2S), free chain + 2 H2O => chondroitin sulfate D (GlcNAc6S-GlcA2S), degradation product 2 + H+ + N-acetylgalactosamine + sulfate | lysosome | 3.2.1.52 | V3C99_002335 or V3C99_014236 or V3C99_014237 or V3C99_016309 | -
MAR07557 | chondroitin sulfate E (GalNAc4,6diS-GlcA) proteoglycan + H2O => [protein]-L-serine + chondroitin sulfate E (GalNAc4,6diS-GlcA), free chain | lysosome | - | - | -
MAR07558 | chondroitin sulfate E (GalNAc4,6diS-GlcA), free chain + H2O => chondroitin sulfate E (GalNAc4,6diS-GlcA), degradation product 1 + H+ + sulfate | lysosome | 3.1.6.12 | V3C99_010076 | -
MAR07560 | chondroitin sulfate E (GalNAc4,6diS-GlcA), degradation product 1 + H2O => chondroitin sulfate E (GalNAc4,6diS-GlcA), degradation product 2 + H+ + sulfate | lysosome | 3.1.6.4, 3.2.1.18, 3.2.1.23, 3.4.16.5 | (V3C99_011654 or V3C99_011661 or V3C99_011669) and (V3C99_011419 or V3C99_014604 or V3C99_014609) and V3C99_016630 | -
MAR07561 | chondroitin sulfate E (GalNAc4,6diS-GlcA), degradation product 2 + H2O => chondroitin sulfate E (GalNAc4,6diS-GlcA), degradation product 3 + N-acetylgalactosamine | lysosome | 3.2.1.52 | V3C99_002335 or V3C99_014236 or V3C99_014237 or V3C99_016309 | -
MAR07562 | chondroitin sulfate E (GalNAc4,6diS-GlcA), degradation product 3 + H2O => chondroitin sulfate E (GalNAc4,6diS-GlcA), degradation product 4 + glucuronate | lysosome | 3.2.1.31 | V3C99_003803 or V3C99_008267 | -
MAR07563 | chondroitin sulfate E (GalNAc4,6diS-GlcA), degradation product 4 + 3 H2O => chondroitin sulfate E (GalNAc4,6diS-GlcA), degradation product 7 + 2 H+ + N-acetylgalactosamine + 2 sulfate | lysosome | 3.2.1.52 | V3C99_002335 or V3C99_014236 or V3C99_014237 or V3C99_016309 | -
MAR07567 | chondroitin sulfate E (GalNAc4,6diS-GlcA), degradation product 7 + 5 H2O => D-xylose + 2 galactose + glucuronate + 2 H+ + 2 sulfate | lysosome | - | - | -
MAR07564 | chondroitin sulfate E (GalNAc4,6diS-GlcA), degradation product 4 + H2O => chondroitin sulfate E (GalNAc4,6diS-GlcA), degradation product 5 + H+ + sulfate | lysosome | 3.1.6.12 | V3C99_010076 | -
MAR07565 | chondroitin sulfate E (GalNAc4,6diS-GlcA), degradation product 5 + H2O => chondroitin sulfate E (GalNAc4,6diS-GlcA), degradation product 6 + H+ + sulfate | lysosome | 3.4.16.5, 3.2.1.35, 3.1.6.4, 3.2.1.23 | V3C99_011419 or V3C99_011552 or V3C99_011553 or V3C99_011654 or V3C99_011661 or V3C99_011669 or V3C99_012647 or V3C99_014604 or V3C99_014609 or V3C99_016630 | -
MAR07566 | chondroitin sulfate E (GalNAc4,6diS-GlcA), degradation product 6 + H2O => chondroitin sulfate E (GalNAc4,6diS-GlcA), degradation product 7 + N-acetylgalactosamine | lysosome | 3.2.1.52 | V3C99_002335 or V3C99_014236 or V3C99_014237 or V3C99_016309 | -
MAR07559 | chondroitin sulfate E (GalNAc4,6diS-GlcA), free chain + 3 H2O => chondroitin sulfate E (GalNAc4,6diS-GlcA), degradation product 3 + 2 H+ + N-acetylgalactosamine + 2 sulfate | lysosome | 3.2.1.35, 3.2.1.52 | V3C99_002335 or V3C99_011552 or V3C99_011553 or V3C99_012647 or V3C99_014236 or V3C99_014237 or V3C99_016309 | -

Subsystem: Chondroitin sulfate degradation